Organism: Candidatus Evansia muelleri, genome GCA_000953435.1 (Gammaproteobacteria); 3 of 12 orthologous groups of one pathway present.

- RlmE, 23S rRNA U2552 (ribose-2'-O)-methylase RlmE/FtsJ (COG0293; EC 2.1.1.166): CEM_251 (CDZ16510.1, 198 aa)
  uridine(2552) in 23S rRNA + S-adenosyl-L-methionine = 2'-O-methyluridine(2552) in 23S rRNA + S-adenosyl-L-homocysteine + H(+)
- RlmN, 23S rRNA A2503 and tRNA A37 adenine C2-methylase RlmN (COG0820; EC 2.1.1.192): CEM_161 (CDZ16428.1, 355 aa)
  (1) adenosine(2503) in 23S rRNA + 2 reduced [2Fe-2S]-[ferredoxin] + 2 S-adenosyl-L-methionine = 2-methyladenosine(2503) in 23S rRNA + 5'-deoxyadenosine + L-methionine + 2 oxidized [2Fe-2S]-[ferredoxin] + S-adenosyl-L-homocysteine. (2) adenosine(37) in tRNA + 2 reduced [2Fe-2S]-[ferredoxin] + 2 S-adenosyl-L-methionine = 2-methyladenosine(37) in tRNA + 5'-deoxyadenosine + L-methionine + 2 oxidized [2Fe-2S]-[ferredoxin] + S-adenosyl-L-homocysteine
- RluA, 23S rRNA- or tRNA-specific pseudouridine synthase RluA (COG0564; EC 5.4.99.28;EC 5.4.99.29): CEM_137 (CDZ16405.1, 305 aa), CEM_218 (CDZ16479.1, 298 aa)
  uridine(32) in tRNA = pseudouridine(32) in tRNA; uridine(746) in 23S rRNA = pseudouridine(746) in 23S rRNA
Not found in this genome: RlmF (COG3129), RlmH (COG1576), RlmJ (COG2961), RlmK (COG1092), RlmL (COG0116), RlmM (COG2933), RlhA (COG0826), MrnC (COG1939), YhaM (COG3481)

Pathway or system: 23S rRNA modification.
